Photosynthesis > photophosphorylation > ATP synthase complex > assembly > assembly factor (BFA3)
Oryza brachyantha, MapMan bin assignment (PLAZA 5.0)

Identifier: 1.1.9.3.3
Parent bin: Photosynthesis > photophosphorylation > ATP synthase complex > assembly

Genes assigned to this bin (1):
- OB09G23990
